Organism: Aquilegia oxysepala
Source: MapMan bin assignment (PLAZA 5.0)

Genes assigned to this bin (5):
Aqoxy7G01168, Aqoxy2G03686, Aqoxy7G04033, Aqoxy7G01520, Aqoxy5G00205

MapMan bin: Protein modification > phosphorylation > CK protein kinase superfamily > protein kinase (CKL)
Identifier: 18.4.4.1
Parent bin: Protein modification > phosphorylation > CK protein kinase superfamily
